A KEGG organism pathway
Organism: Celeribacter ethanolicus (Prokaryotes > Bacteria > Alphaproteobacteria > Celeribacter)
The steps and any description are KEGG's general ones. This genome's genes are matched to them by orthology.

[Reaction sequence 1 (genes listed for only part of it)]
1) Catechol => 2-Hydroxymuconate semialdehyde. Catechol + Oxygen <=> 2-Hydroxymuconate semialdehyde (R00816, EC 1.13.11.2). Catalysed by catechol 2,3-dioxygenase: CEW89_11420.
2) 2-Hydroxymuconate semialdehyde => 2-Hydroxymuconate. 2-Hydroxymuconate semialdehyde + NAD+ + H2O <=> 2-Hydroxymuconate + NADH + H+ (R02762, EC 1.2.1.85). Catalysed by aminomuconate-semialdehyde/2-hydroxymuconate-6-semialdehyde dehydrogenase: CEW89_11430.
3) 2-Hydroxymuconate <=> gamma-Oxalocrotonate (R03966, EC 5.3.2.6). Catalysed by 4-oxalocrotonate tautomerase: CEW89_11455.
4) gamma-Oxalocrotonate => 2-Hydroxy-2,4-pentadienoate. gamma-Oxalocrotonate <=> 2-Hydroxy-2,4-pentadienoate + CO2 (R02602, EC 4.1.1.77). Catalysed by 2-oxo-3-hexenedioate decarboxylase: CEW89_11450.
* Alternative to steps 2-4: 2-Hydroxymuconate semialdehyde => 2-Hydroxy-2,4-pentadienoate. 2-Hydroxy-2,4-pentadienoate + Formate <=> 2-Hydroxymuconate semialdehyde + H2O (R02604, EC 3.7.1.9). Catalysed by 2-hydroxymuconate-semialdehyde hydrolase: CEW89_11485.
5) 2-Hydroxy-2,4-pentadienoate => 4-Hydroxy-2-oxopentanoate. 2-Hydroxy-2,4-pentadienoate + H2O <=> 4-Hydroxy-2-oxopentanoate (R02601, EC 4.2.1.80). Catalysed by 2-keto-4-pentenoate hydratase: CEW89_11435.
6) 4-Hydroxy-2-oxopentanoate => Pyruvate + Acetaldehyde. Acetaldehyde + Pyruvate <=> 4-Hydroxy-2-oxopentanoate (R00750, EC 4.1.3.39). Catalysed by 4-hydroxy 2-oxovalerate aldolase: dmpG (CEW89_11445).
7) Acetaldehyde <=> Acetyl-CoA. Acetaldehyde + CoA + NAD+ <=> Acetyl-CoA + NADH + H+ (R00228, EC 1.2.1.10). Catalysed by acetaldehyde dehydrogenase: CEW89_11440.
8) New starting compound: 4-Methylcatechol => 2-Hydroxy-5-methyl-cis,cis-muconic semialdehyde. 4-Methylcatechol + Oxygen <=> 2-Hydroxy-5-methyl-cis,cis-muconic semialdehyde (R05295, EC 1.13.11.2). Catalysed by catechol 2,3-dioxygenase: CEW89_11420.
9) 2-Hydroxy-5-methyl-cis,cis-muconic semialdehyde => 2-Hydroxy-5-methyl-cis,cis-muconate. 2-Hydroxy-5-methyl-cis,cis-muconic semialdehyde + NAD+ + H2O <=> 2-Hydroxy-5-methyl-cis,cis-muconate + NADH + H+ (R05353, EC 1.2.1.85). Catalysed by aminomuconate-semialdehyde/2-hydroxymuconate-6-semialdehyde dehydrogenase: CEW89_11430.
10) 2-Hydroxy-5-methyl-cis,cis-muconate <=> 2-Oxo-5-methyl-cis-muconate (R05389, EC 5.3.2.6). Catalysed by 4-oxalocrotonate tautomerase: CEW89_11455.
11) 2-Oxo-5-methyl-cis-muconate => 2-Hydroxy-cis-hex-2,4-dienoate. 2-Oxo-5-methyl-cis-muconate <=> 2-Hydroxy-cis-hex-2,4-dienoate + CO2 (R05374, EC 4.1.1.77). Catalysed by 2-oxo-3-hexenedioate decarboxylase: CEW89_11450.
* Alternative to steps 9-11: 2-Hydroxy-5-methyl-cis,cis-muconic semialdehyde => 2-Hydroxy-cis-hex-2,4-dienoate. 2-Hydroxy-5-methyl-cis,cis-muconic semialdehyde + H2O <=> Formate + 2-Hydroxy-cis-hex-2,4-dienoate (R05865, EC 3.7.1.9). Catalysed by 2-hydroxymuconate-semialdehyde hydrolase: CEW89_11485.
12) 2-Hydroxy-cis-hex-2,4-dienoate => 4-Hydroxy-2-oxohexanoic acid. Reaction R05864. No gene is listed for this step.
13) 4-Hydroxy-2-oxohexanoic acid => Pyruvate + Propanal. Reaction R05298. No gene is listed for this step.
14) Propanal <=> Propanoyl-CoA. Reaction R09097. No gene is listed for this step.

[Reaction sequence 2]
1) Benzoate => (1R,6S)-1,6-Dihydroxycyclohexa-2,4-diene-1-carboxylate. Benzoate + NADH + H+ + Oxygen <=> (1R,6S)-1,6-Dihydroxycyclohexa-2,4-diene-1-carboxylate + NAD+ (R05621, EC 1.14.12.10). Catalysed by benzoate/toluate 1,2-dioxygenase subunit alpha: CEW89_02905; benzoate/toluate 1,2-dioxygenase subunit beta: benB (CEW89_02910); benzoate/toluate 1,2-dioxygenase reductase component: CEW89_02915.
2) (1R,6S)-1,6-Dihydroxycyclohexa-2,4-diene-1-carboxylate => Catechol. (1R,6S)-1,6-Dihydroxycyclohexa-2,4-diene-1-carboxylate + NAD+ <=> Catechol + NADH + CO2 + H+ (R00813, EC 1.3.1.25). Catalysed by dihydroxycyclohexadiene carboxylate dehydrogenase: benD (CEW89_02920).
3) New starting compound: Toluate => cis-1,2-Dihydroxy-4-methylcyclohexa-3,5-diene-1-carboxylate. Toluate + Oxygen + NADH + H+ <=> cis-1,2-Dihydroxy-4-methylcyclohexa-3,5-diene-1-carboxylate + NAD+ (R05290, EC 1.14.12.-). Catalysed by benzoate/toluate 1,2-dioxygenase subunit alpha: CEW89_02905; benzoate/toluate 1,2-dioxygenase subunit beta: benB; benzoate/toluate 1,2-dioxygenase reductase component: CEW89_02915.
4) cis-1,2-Dihydroxy-4-methylcyclohexa-3,5-diene-1-carboxylate => 4-Methylcatechol. cis-1,2-Dihydroxy-4-methylcyclohexa-3,5-diene-1-carboxylate + NAD+ <=> 4-Methylcatechol + CO2 + NADH + H+ (R05292, EC 1.3.1.67). Catalysed by dihydroxycyclohexadiene carboxylate dehydrogenase: benD.
5) New starting compound: o-Toluate => 1,2-Dihydroxy-6-methylcyclohexa-3,5-dienecarboxylate. o-Toluate + Oxygen + NADH + H+ <=> 1,2-Dihydroxy-6-methylcyclohexa-3,5-dienecarboxylate + NAD+ (R05428, EC 1.14.12.-). Catalysed by benzoate/toluate 1,2-dioxygenase subunit alpha: CEW89_02905; benzoate/toluate 1,2-dioxygenase subunit beta: benB; benzoate/toluate 1,2-dioxygenase reductase component: CEW89_02915.
6) 1,2-Dihydroxy-6-methylcyclohexa-3,5-dienecarboxylate => 2,3-Dihydroxytoluene. 1,2-Dihydroxy-6-methylcyclohexa-3,5-dienecarboxylate + NAD+ <=> 2,3-Dihydroxytoluene + NADH + CO2 + H+ (R05314, EC 1.3.1.68). Catalysed by dihydroxycyclohexadiene carboxylate dehydrogenase: benD.
7) New starting compound: m-Methylbenzoate => 1,6-Dihydroxy-5-methylcyclohexa-2,4-dienecarboxylate. m-Methylbenzoate + NADH + Oxygen + H+ <=> 1,6-Dihydroxy-5-methylcyclohexa-2,4-dienecarboxylate + NAD+ (R05665, EC 1.14.12.-). Catalysed by benzoate/toluate 1,2-dioxygenase subunit alpha: CEW89_02905; benzoate/toluate 1,2-dioxygenase subunit beta: benB; benzoate/toluate 1,2-dioxygenase reductase component: CEW89_02915.
8) 1,6-Dihydroxy-5-methylcyclohexa-2,4-dienecarboxylate => 2,3-Dihydroxytoluene. 1,6-Dihydroxy-5-methylcyclohexa-2,4-dienecarboxylate + NAD+ <=> 2,3-Dihydroxytoluene + CO2 + NADH + H+ (R05309, EC 1.3.1.-). Catalysed by dihydroxycyclohexadiene carboxylate dehydrogenase: benD.

[Further reactions]
* Toluate => cis-1,2-Dihydroxy-4-methylcyclohexa-3,5-diene-1-carboxylate. Toluate + Oxygen + NADPH + H+ <=> cis-1,2-Dihydroxy-4-methylcyclohexa-3,5-diene-1-carboxylate + NADP+ (R05291, EC 1.14.12.-). Catalysed by benzoate/toluate 1,2-dioxygenase subunit alpha: CEW89_02905; benzoate/toluate 1,2-dioxygenase subunit beta: benB; benzoate/toluate 1,2-dioxygenase reductase component: CEW89_02915.
* cis-1,2-Dihydroxy-4-methylcyclohexa-3,5-diene-1-carboxylate => 4-Methylcatechol. cis-1,2-Dihydroxy-4-methylcyclohexa-3,5-diene-1-carboxylate + NADP+ <=> 4-Methylcatechol + CO2 + NADPH + H+ (R05293, EC 1.3.1.67). Catalysed by dihydroxycyclohexadiene carboxylate dehydrogenase: benD.
* 2,3-Dihydroxytoluene => 2-Hydroxy-6-keto-2,4-heptadienoate. 2,3-Dihydroxytoluene + Oxygen <=> 2-Hydroxy-6-keto-2,4-heptadienoate (R04089, EC 1.13.11.2). Catalysed by catechol 2,3-dioxygenase: CEW89_11420.

Name of this pathway: Xylene degradation - Celeribacter ethanolicus
KEGG pathway ceh00622
Class: Metabolism > Xenobiotics biodegradation and metabolism

[Modules complete in this genome]
* Benzoate degradation, benzoate => catechol / methylbenzoate => methylcatechol (M00551)
* Catechol meta-cleavage, catechol => acetyl-CoA / 4-methylcatechol => propanoyl-CoA (M00569)
